Sucrose metabolism in [Pantoea] beijingensis

Class: Glycan biosynthesis. Proteins placed by automatic annotation (unreviewed entries).

Other members. Genes: ED28_02985 (A0A443IGS0)
